# Protein biosynthesis > ribosome biogenesis > small ribosomal subunit (SSU) > SSU proteome > component RPS19

Organism: Amborella trichopoda
Source: MapMan bin assignment (PLAZA 5.0)

Genes assigned to this bin (2):
- ATR0064G089
- ATR0796G181

Identifier: 17.1.3.1.21
Parent bin: Protein biosynthesis > ribosome biogenesis > small ribosomal subunit (SSU) > SSU proteome
